Solute transport > carrier-mediated transport > APC superfamily > NCS-2 family
Cucumis sativus, MapMan bin assignment (MapMan store resource 536)

Identifier: 24.2.3.3
Parent bin: Solute transport > carrier-mediated transport > APC superfamily
Child terms with annotated genes: Solute transport > carrier-mediated transport > APC superfamily > NCS-2 family > purine transporter (AZG) (2); Solute transport > carrier-mediated transport > APC superfamily > NCS-2 family > solute transporter (NAT) (9)

Solute transport > carrier-mediated transport > APC superfamily > NCS-2 family > purine transporter (AZG) (2):
- csav3_1g000780
- csav3_6g002230

Solute transport > carrier-mediated transport > APC superfamily > NCS-2 family > solute transporter (NAT) (9):
- csav3_1g014520
- csav3_6g015260
- csav3_5g031810
- csav3_4g035120
- csav3_4g000150
- csav3_1g033230
- csav3_3g006910
- csav3_4g033990
- csav3_1g001720
